61622 (GEMsforTrophicLevels): Beta oxidation of even-chain fatty acids (peroxisomal)
Organism: Rhinopithecus roxellana
50 reactions and 9 genes.

1. HMR 3053
   12,15,18,21-tetracosatetraenoyl-CoA + 11 CoA + 11 H2O + 11 NAD+ + 7 O2 → 12 acetyl-CoA + 11 H+ + 7 H2O2 + 11 NADH  (peroxisome)

2. HMR 3054
   (9Z,12Z,15Z,18Z,21Z)-tetracosapentaenoyl-CoA + 11 CoA + 11 H2O + 11 NAD+ + 6 O2 → 12 acetyl-CoA + 11 H+ + 6 H2O2 + 11 NADH  (peroxisome)

3. HMR 3055
   (9Z,12Z,15Z,18Z)-tetracosatetraenoyl-CoA + 11 CoA + 11 H2O + 11 NAD+ + 11 O2 → 12 acetyl-CoA + 3 H+ + 11 H2O2 + 11 NADH  (peroxisome)

4. Acyl Coenzyme A Oxidase, EC 1.3.3.6
   hexacosanoyl-CoA + O2 → (2E)-hexacosenoyl-CoA + H2O2  (peroxisome)
   Genes: ACOX1 or ACOX3
   Evidence: PMID 7876265, 17458872

5. Enoyl Coenzyme A Hydratase, EC 4.2.1.17
   (2E)-hexacosenoyl-CoA + H2O → 3-hydroxyhexacosanoyl-CoA  (peroxisome)
   Genes: HADHA and ECI2 and ECI1 and EHHADH
   Evidence: PMID 16385454, 8902629, 9089413

6. 3-Hydroxyacyl Coenzyme A Dehydrogenase, EC 1.1.1.35, 1.1.1.211
   3-hydroxyhexacosanoyl-CoA + NAD+ → 3-oxohexacosanoyl-CoA + H+ + NADH  (peroxisome)
   Genes: HSD17B4 and ACAA1 and EHHADH
   Evidence: PMID 16385454, 8902629, 9089413

7. HMR_3060, EC 2.3.1.16
   3-oxohexacosanoyl-CoA + CoA → acetyl-CoA + tetracosanoyl-CoA  (peroxisome)
   Genes: ACAA1 and MYO5B
   Evidence: PMID 1679347

8. Acyl Coenzyme A Oxidase, EC 1.3.3.6
   O2 + tetracosanoyl-CoA → (2E)-tetracosenoyl-CoA + H2O2  (peroxisome)
   Genes: ACOX1 or ACOX3

9. Enoyl Coenzyme A Hydratase, EC 4.2.1.17
   (2E)-tetracosenoyl-CoA + H2O → 3-hydroxytetracosanoyl-CoA  (peroxisome)
   Genes: HADHA and ECI2 and ECI1 and EHHADH

10. 3-Hydroxyacyl Coenzyme A Dehydrogenase, EC 1.1.1.35, 1.1.1.211
   3-hydroxytetracosanoyl-CoA + NAD+ → 3-oxotetracosanoyl-CoA + H+ + NADH  (peroxisome)
   Genes: HSD17B4 and ACAA1 and EHHADH

11. Acetyl Coenzyme A C-Acyltransferase, EC 2.3.1.16
   3-oxotetracosanoyl-CoA + CoA → acetyl-CoA + docosanoyl-CoA  (peroxisome)
   Genes: ACAA1 and MYO5B

12. Acyl Coenzyme A Oxidase, EC 1.3.3.6
   docosanoyl-CoA + O2 → (2E)-docosenoyl-CoA + H2O2  (peroxisome)
   Genes: ACOX1 or ACOX3

13. Enoyl Coenzyme A Hydratase, EC 4.2.1.17
   (2E)-docosenoyl-CoA + H2O → 3-hydroxydocosanoyl-CoA  (peroxisome)
   Genes: HADHA and ECI2 and ECI1 and EHHADH

14. 3-Hydroxyacyl Coenzyme A Dehydrogenase, EC 1.1.1.35, 1.1.1.211
   3-hydroxydocosanoyl-CoA + NAD+ → 3-oxodocosanoyl-CoA + H+ + NADH  (peroxisome)
   Genes: HSD17B4 and ACAA1 and EHHADH

15. Acetyl Coenzyme A C-Acyltransferase, EC 2.3.1.16
   3-oxodocosanoyl-CoA + CoA → acetyl-CoA + eicosanoyl-CoA  (peroxisome)
   Genes: ACAA1 and MYO5B

16. Acyl Coenzyme A Oxidase, EC 1.3.3.6
   eicosanoyl-CoA + O2 → (2E)-eicosenoyl-CoA + H2O2  (peroxisome)
   Genes: ACOX1 or ACOX3

17. Enoyl Coenzyme A Hydratase, EC 4.2.1.17
   (2E)-eicosenoyl-CoA + H2O → 3-hydroxyeicosanoyl-CoA  (peroxisome)
   Genes: HADHA and ECI2 and ECI1 and EHHADH

18. 3-Hydroxyacyl Coenzyme A Dehydrogenase, EC 1.1.1.35, 1.1.1.211
   3-hydroxyeicosanoyl-CoA + NAD+ → 3-oxoeicosanoyl-CoA + H+ + NADH  (peroxisome)
   Genes: HSD17B4 and ACAA1 and EHHADH

19. Acetyl Coenzyme A C-Acyltransferase, EC 2.3.1.16
   3-oxoeicosanoyl-CoA + CoA → acetyl-CoA + stearoyl-CoA  (peroxisome)
   Genes: ACAA1 and MYO5B

20. HMR_3074, EC 1.3.3.6
   O2 + stearoyl-CoA → (2E)-octadecenoyl-CoA + H2O2  (peroxisome)
   Genes: ACOX1 or ACOX3

21. Enoyl Coenzyme A Hydratase, EC 4.2.1.17
   (2E)-octadecenoyl-CoA + H2O → 3-hydroxyoctadecanoyl-CoA  (peroxisome)
   Genes: HADHA and ECI2 and ECI1 and EHHADH

22. 3-Hydroxyacyl Coenzyme A Dehydrogenase, EC 1.1.1.35, 1.1.1.211
   3-hydroxyoctadecanoyl-CoA + NAD+ → 3-oxooctadecanoyl-CoA + H+ + NADH  (peroxisome)
   Genes: HSD17B4 and ACAA1 and EHHADH

23. HMR_3077, EC 2.3.1.16
   3-oxooctadecanoyl-CoA + CoA → acetyl-CoA + palmitoyl-CoA  (peroxisome)
   Genes: ACAA1 and MYO5B

24. HMR_3078, EC 1.3.3.6
   O2 + palmitoyl-CoA → (2E)-hexadecenoyl-CoA + H2O2  (peroxisome)
   Genes: ACOX1 or ACOX3
   Evidence: PMID 17603022, 6240978, 7876265

25. HMR_3079, EC 4.2.1.17
   (2E)-hexadecenoyl-CoA + H2O → (S)-3-hydroxyhexadecanoyl-CoA  (peroxisome)
   Genes: HADHA and ECI2 and ECI1 and EHHADH
   Evidence: PMID 8012501, 8188243

26. HMR_3080, EC 1.1.1.35, 1.1.1.211
   (S)-3-hydroxyhexadecanoyl-CoA + NAD+ → 3-oxopalmitoyl-CoA + H+ + NADH  (peroxisome)
   Genes: HSD17B4 and ACAA1 and EHHADH
   Evidence: PMID 10231530, 10329704, 1550553, 1651711, 7150615, 8188243, 8687463, 9553139

27. HMR_3081, EC 2.3.1.16
   3-oxopalmitoyl-CoA + CoA → acetyl-CoA + myristoyl-CoA  (peroxisome)
   Genes: ACAA1 and MYO5B
   Evidence: PMID 10706581, 1121274, 1679347, 3194209, 6378901, 8241273

28. HMR_3082, EC 1.3.3.6
   myristoyl-CoA + O2 → (2E)-tetradecenoyl-CoA + H2O2  (peroxisome)
   Genes: ACOX1 or ACOX3
   Evidence: PMID 17603022, 6240978, 7876265

29. HMR_3083, EC 4.2.1.17
   (2E)-tetradecenoyl-CoA + H2O → (S)-3-hydroxytetradecanoyl-CoA  (peroxisome)
   Genes: HADHA and ECI2 and ECI1 and EHHADH
   Evidence: PMID 8012501, 8188243

30. HMR_3084, EC 1.1.1.35, 1.1.1.211
   (S)-3-hydroxytetradecanoyl-CoA + NAD+ → 3-oxotetradecanoyl-CoA + H+ + NADH  (peroxisome)
   Genes: HSD17B4 and ACAA1 and EHHADH
   Evidence: PMID 10231530, 10329704, 1550553, 1651711, 7150615, 8188243, 8687463, 9553139

31. HMR_3085, EC 2.3.1.16
   3-oxotetradecanoyl-CoA + CoA → acetyl-CoA + lauroyl-CoA  (peroxisome)
   Genes: ACAA1 and MYO5B
   Evidence: PMID 1121274, 1679347, 3194209, 6378901, 8241273

32. HMR_3086, EC 1.3.3.6
   lauroyl-CoA + O2 → (2E)-dodecenoyl-CoA + H2O2  (peroxisome)
   Genes: ACOX1 or ACOX3
   Evidence: PMID 17603022, 6240978, 7876265

33. HMR_3087, EC 4.2.1.17
   (2E)-dodecenoyl-CoA + H2O → (S)-3-hydroxydodecanoyl-CoA  (peroxisome)
   Genes: HADHA and ECI2 and ECI1 and EHHADH
   Evidence: PMID 8012501, 8188243

34. HMR_3088, EC 1.1.1.35, 1.1.1.211
   (S)-3-hydroxydodecanoyl-CoA + NAD+ → 3-oxododecanoyl-CoA + H+ + NADH  (peroxisome)
   Genes: HSD17B4 and ACAA1 and EHHADH
   Evidence: PMID 10231530, 10329704, 1550553, 1651711, 7150615, 8188243, 8687463, 9553139

35. HMR_3089, EC 2.3.1.16
   3-oxododecanoyl-CoA + CoA → acetyl-CoA + decanoyl-CoA  (peroxisome)
   Genes: ACAA1 and MYO5B
   Evidence: PMID 1121274, 1679347, 3194209, 6378901, 8241273

36. HMR_3090, EC 1.3.3.6
   decanoyl-CoA + O2 → (2E)-decenoyl-CoA + H2O2  (peroxisome)
   Genes: ACOX1 or ACOX3
   Evidence: PMID 17603022, 6240978, 7876265

37. HMR_3091, EC 4.2.1.17
   (2E)-decenoyl-CoA + H2O → (S)-hydroxydecanoyl-CoA  (peroxisome)
   Genes: HADHA and ECI2 and ECI1 and EHHADH
   Evidence: PMID 8012501, 8188243

38. HMR_3092, EC 1.1.1.35, 1.1.1.211
   (S)-hydroxydecanoyl-CoA + NAD+ → 3-oxodecanoyl-CoA + H+ + NADH  (peroxisome)
   Genes: HSD17B4 and ACAA1 and EHHADH
   Evidence: PMID 10231530, 10329704, 1550553, 1651711, 7150615, 8188243, 8687463, 9553139

39. HMR_3093, EC 2.3.1.16
   3-oxodecanoyl-CoA + CoA → acetyl-CoA + octanoyl-CoA  (peroxisome)
   Genes: ACAA1 and MYO5B
   Evidence: PMID 1121274, 1679347, 3194209, 6378901, 8241273

40. Acyl Coenzyme A Oxidase, EC 1.3.3.6
   O2 + octanoyl-CoA → (2E)-octenoyl-CoA + H2O2  (peroxisome)
   Genes: ACOX1 or ACOX3
   Evidence: PMID 13295225, 3597357

41. Enoyl Coenzyme A Hydratase, EC 4.2.1.17
   (2E)-octenoyl-CoA + H2O → (S)-hydroxyoctanoyl-CoA  (peroxisome)
   Genes: HADHA and ECI2 and ECI1 and EHHADH
   Evidence: PMID 8012501, 8188243, 13295248

42. 3-Hydroxyacyl Coenzyme A Dehydrogenase, EC 1.1.1.35, 1.1.1.211
   (S)-hydroxyoctanoyl-CoA + NAD+ → 3-oxooctanoyl-CoA + H+ + NADH  (peroxisome)
   Genes: HSD17B4 and ACAA1 and EHHADH
   Evidence: PMID 10231530, 10329704, 1550553, 1651711, 7150615, 8188243, 8687463, 9553139

43. Acetyl Coenzyme A C-Acyltransferase, EC 2.3.1.16
   3-oxooctanoyl-CoA + CoA → acetyl-CoA + hexanoyl-CoA  (peroxisome)
   Genes: ACAA1 and MYO5B
   Evidence: PMID 1121274, 1679347, 3194209, 6378901, 8241273, 1550553

44. Acyl Coenzyme A Oxidase, EC 1.3.3.6
   hexanoyl-CoA + O2 → (2E)-hexenoyl-CoA + H2O2  (peroxisome)
   Genes: ACOX1 or ACOX3
   Evidence: PMID 13295225, 3597357

45. Enoyl Coenzyme A Hydratase, EC 4.2.1.17
   (2E)-hexenoyl-CoA + H2O → (S)-hydroxyhexanoyl-CoA  (peroxisome)
   Genes: HADHA and ECI2 and ECI1 and EHHADH
   Evidence: PMID 8012501, 8188243

46. 3-Hydroxyacyl Coenzyme A Dehydrogenase, EC 1.1.1.35, 1.1.1.211
   (S)-hydroxyhexanoyl-CoA + NAD+ → 3-oxohexanoyl-CoA + H+ + NADH  (peroxisome)
   Genes: HSD17B4 and ACAA1 and EHHADH
   Evidence: PMID 10231530, 10329704, 1550553, 1651711, 7150615, 8188243, 8687463, 9553139

47. Acetyl Coenzyme A C-Acyltransferase, EC 2.3.1.16
   3-oxohexanoyl-CoA + CoA → acetyl-CoA + butyryl-CoA  (peroxisome)
   Genes: ACAA1 and MYO5B
   Evidence: PMID 10806397, 1121274, 1679347, 1735445, 1979337, 2048733, 3194209, 6378901, 8241273, 1550553

48. Acyl Coenzyme A Oxidase, EC 1.3.3.6
   butyryl-CoA + O2 → crotonyl-CoA + H2O2  (peroxisome)
   Genes: ACOX1 or ACOX3
   Evidence: PMID 13295225, 3597357

49. HMR_3103, EC 4.2.1.17
   crotonyl-CoA + H2O → (S)-3-hydroxybutyryl-CoA  (peroxisome)
   Genes: HADHA and ECI2 and ECI1 and EHHADH
   Evidence: PMID 1735445, 8012501, 8188243, 13295248

50. HMR_3104, EC 1.1.1.35, 1.1.1.211
   (S)-3-hydroxybutyryl-CoA + NAD+ → acetoacetyl-CoA + H+ + NADH  (peroxisome)
   Genes: HSD17B4 and ACAA1 and EHHADH
   Evidence: PMID 10231530, 10329704, 1651711, 1735445, 6773478, 7150615, 8188243, 8687463, 9553139

Genes: ACOX1, ACOX3, HADHA, ECI2, ECI1, EHHADH, HSD17B4, ACAA1, MYO5B